Pyrimidine degradation in Mycoplasmopsis pulmonis NCTC10139

Genome GCF_900660575.1 (Mycoplasmota); 1 of 7 orthologous groups present.

- SsuD, Pyrimidine monooxygenase RutA (COG2141; EC 1.14.99.46): EXC36_RS02140 (WP_129690249.1, 311 aa)
  (1) uracil + FMNH2 + NADH + O2 = (Z)-3-ureidoacrylate + FMN + NAD(+) + H2O + H(+). (2) thymine + FMNH2 + NADH + O2 = (Z)-2-methylureidoacrylate + FMN + NAD(+) + H2O + H(+)
Not found in this genome: PncA (COG1335), RidA (COG0251), NfnB (COG0778), YdfG (COG4221), RutF (COG1853), UraA (COG2233)
